Biotin biosynthesis in Allokutzneria albata

Class: Cofactor biosynthesis. Proteins placed by automatic annotation (unreviewed entries).

Sub-pathway: 7,8-diaminononanoate from 8-amino-7-oxononanoate (SAM route)
Step 1 of 1: adenosylmethionine--8-amino-7-oxononanoate transaminase (EC 2.6.1.62). Genes: bioA (SAMN04489726_3913, A0A1G9X046)
  (8S)-8-amino-7-oxononanoate + S-adenosyl-L-methionine = S-adenosyl-4-methylsulfanyl-2-oxobutanoate + (7R,8S)-7,8-diammoniononanoate [RHEA:16861]

Sub-pathway: biotin from 7,8-diaminononanoate
Step 1 of 2: dethiobiotin synthase (EC 6.3.3.3). Genes: bioD (SAMN04489726_3912, A0A1G9X160)
  (7R,8S)-7,8-diammoniononanoate + CO2 + ATP = (4R,5S)-dethiobiotin + ADP + phosphate + 3 H(+) [RHEA:15805]
Step 2 of 2: biotin synthase (EC 2.8.1.6). Genes: bioB (SAMN04489726_3911, A0A1G9X151)
  (4R,5S)-dethiobiotin + (sulfur carrier)-SH + 2 reduced [2Fe-2S]-[ferredoxin] + 2 S-adenosyl-L-methionine = (sulfur carrier)-H + biotin + 2 5'-deoxyadenosine + 2 L-methionine + 2 oxidized [2Fe-2S]-[ferredoxin] [RHEA:22060]
